A KEGG organism pathway
Organism: Haemophilus influenzae 10810 (serotype b) (Prokaryotes > Bacteria > other Gammaproteobacteria > Haemophilus)
The steps and any description are KEGG's general ones. This genome's genes are matched to them by orthology.

[Reactions]
  Nicotinate D-ribonucleotide <=> Deamino-NAD+. ATP + Nicotinate D-ribonucleotide <=> Diphosphate + Deamino-NAD+ (R03005, EC 2.7.7.1). Catalysed by HTH-type transcriptional regulator, transcriptional repressor of NAD biosynthesis genes: HIB_08940.
  Nicotinate D-ribonucleotide => Nicotinate D-ribonucleoside. Nicotinate D-ribonucleotide + H2O <=> Nicotinate D-ribonucleoside + Orthophosphate (R03346, EC 3.1.3.5). Catalysed by 5'-nucleotidase: HIB_14710; 5'/3'-nucleotidase: HIB_08310; 5'-nucleotidase / UDP-sugar diphosphatase: HIB_02580.
  Nicotinate D-ribonucleoside <=> Nicotinate. Nicotinate D-ribonucleoside + Orthophosphate <=> Nicotinate + alpha-D-Ribose 1-phosphate + H+ (R02295, EC 2.4.2.1). Catalysed by purine-nucleoside phosphorylase: HIB_06420.
  Deamino-NAD+ => Nicotinate D-ribonucleotide. Deamino-NAD+ + H2O <=> AMP + Nicotinate D-ribonucleotide (R03004, EC 3.6.1.22, 3.6.1.9). Catalysed by NAD+ diphosphatase: HIB_05410; nucleoside triphosphate diphosphatase: HIB_05900.
  NAD+ => Nicotinamide D-ribonucleotide. NAD+ + H2O <=> AMP + Nicotinamide D-ribonucleotide (R00103, EC 3.6.1.22, 3.6.1.9). Catalysed by NAD+ diphosphatase: HIB_05410; nucleoside triphosphate diphosphatase: HIB_05900.
  Nicotinamide D-ribonucleotide <=> NAD+. ATP + Nicotinamide D-ribonucleotide <=> Diphosphate + NAD+ (R00137, EC 2.7.7.1). Catalysed by HTH-type transcriptional regulator, transcriptional repressor of NAD biosynthesis genes: HIB_08940.
  NAD+ => NADP+. ATP + NAD+ <=> ADP + NADP+ (R00104, EC 2.7.1.23). Catalysed by NAD+ kinase: HIB_00640.
  NAD+ => Nicotinamide. NAD+ + Histone N6-acetyl-L-lysine + H2O <=> Nicotinamide + Histone-L-lysine + O-Acetyl-ADP-ribose + H+ (R10633, EC 2.3.1.286). Catalysed by NAD-dependent protein deacetylase/lipoamidase: HIB_14720.
  NAD+ => Nicotinamide. NAD+ + Protein N6-acetyl-L-lysine + H2O <=> Nicotinamide + Protein lysine + O-Acetyl-ADP-ribose + H+ (R10634, EC 2.3.1.286). Catalysed by NAD-dependent protein deacetylase/lipoamidase: HIB_14720.
  NAD+ <=> NADP+. NADPH + NAD+ + H+ <=> NADP+ + NADH + H+ (R13176, EC 7.1.1.1). Catalysed by proton-translocating NAD(P)+ transhydrogenase subunit alpha: HIB_15310; proton-translocating NAD(P)+ transhydrogenase subunit beta: HIB_15320.
  Nicotinamide D-ribonucleotide => Nicotinamide-beta-riboside. Nicotinamide D-ribonucleotide + H2O <=> Nicotinamide-beta-riboside + Orthophosphate (R02323, EC 3.1.3.5). Catalysed by 5'-nucleotidase: HIB_14710; 5'/3'-nucleotidase: HIB_08310; 5'-nucleotidase / UDP-sugar diphosphatase: HIB_02580.
  Nicotinamide-beta-riboside <=> Nicotinamide. Nicotinamide-beta-riboside + Orthophosphate <=> Nicotinamide + alpha-D-Ribose 1-phosphate (R02294, EC 2.4.2.1). Catalysed by purine-nucleoside phosphorylase: HIB_06420.
  Nicotinamide-beta-riboside => Nicotinamide D-ribonucleotide. ATP + Nicotinamide-beta-riboside <=> ADP + Nicotinamide D-ribonucleotide (R02324, EC 2.7.1.22). Catalysed by HTH-type transcriptional regulator, transcriptional repressor of NAD biosynthesis genes: HIB_08940.

Name of this pathway: Nicotinate and nicotinamide metabolism - Haemophilus influenzae 10810 (serotype b)
KEGG pathway hiu00760
Class: Metabolism > Metabolism of cofactors and vitamins
